Pentose phosphate pathway in Lentinus brumalis

Class: Carbohydrate degradation. Proteins placed by automatic annotation (unreviewed entries).

Sub-pathway: D-ribose 5-phosphate from D-ribulose 5-phosphate (non-oxidative stage)
Step 1 of 1: ribose-5-phosphate isomerase (EC 5.3.1.6). Genes: OH76DRAFT_530550 (A0A371DA81)
  aldehydo-D-ribose 5-phosphate = D-ribulose 5-phosphate [RHEA:14657]

Sub-pathway: D-glyceraldehyde 3-phosphate and beta-D-fructose 6-phosphate from D-ribose 5-phosphate and D-xylulose 5-phosphate (non-oxidative stage)
Step 2 of 3: transaldolase (EC 2.2.1.2). Genes: OH76DRAFT_1401931 (A0A371DF53)
  D-sedoheptulose 7-phosphate + D-glyceraldehyde 3-phosphate = D-erythrose 4-phosphate + beta-D-fructose 6-phosphate [RHEA:17053]

Sub-pathway: D-ribulose 5-phosphate from D-glucose 6-phosphate (oxidative stage)
Step 1 of 3: glucose-6-phosphate dehydrogenase (NADP(+)) (EC 1.1.1.49); glucose-6-phosphate dehydrogenase [NAD(P)(+)] (EC 1.1.1.363). Genes: OH76DRAFT_1397061 (A0A371DT07)
  D-glucose 6-phosphate + NADP(+) = 6-phospho-D-glucono-1,5-lactone + NADPH + H(+) [RHEA:15841]
Step 2 of 3: 6-phosphogluconolactonase (EC 3.1.1.31). Genes: OH76DRAFT_1396406 (A0A371DU50)
  6-phospho-D-glucono-1,5-lactone + H2O = 6-phospho-D-gluconate + H(+) [RHEA:12556]
Step 3 of 3: phosphogluconate dehydrogenase (NADP(+)-dependent, decarboxylating) (EC 1.1.1.44). Genes: OH76DRAFT_1362603 (A0A371CQG8), OH76DRAFT_1396394 (A0A371DUA7)
  6-phospho-D-gluconate + NADP(+) = D-ribulose 5-phosphate + CO2 + NADPH [RHEA:10116]

Sub-pathway: D-xylulose 5-phosphate from D-ribulose 5-phosphate (non-oxidative stage)
Step 1 of 1: ribulose-phosphate 3-epimerase (EC 5.1.3.1). Genes: OH76DRAFT_1402473 (A0A371DD34)
  D-ribulose 5-phosphate = D-xylulose 5-phosphate [RHEA:13677]

Not placed at a step:
Other members. Genes: OH76DRAFT_1407569 (A0A371CZV3)
